Pathway: Propanoate metabolism - Peptoclostridium acidaminophilum
KEGG pathway eac00640
Organism: Peptoclostridium acidaminophilum (Prokaryotes > Bacteria > Clostridia > Peptoclostridium)
Derived from the reference map by orthology, which does not show that the pathway is active here.
Class: Metabolism > Carbohydrate metabolism

[Reactions]
Oxaloacetate + Propanoyl-CoA <=> 2-Methylcitrate. 2-Methylcitrate + CoA <=> Propanoyl-CoA + Oxaloacetate + H2O (R00931, EC 2.3.3.5). Catalysed by 2-methylcitrate synthase: gltA (EAL2_c15430).
Propanoyl-CoA => 2-Oxobutanoate. 2 Oxidized ferredoxin + 2-Oxobutanoate + CoA <=> 2 Reduced ferredoxin + Propanoyl-CoA + CO2 + 2 H+ (R01199, EC 1.2.7.1). Catalysed by pyruvate ferredoxin oxidoreductase alpha subunit: porA (EAL2_808p03840); pyruvate ferredoxin oxidoreductase beta subunit: porB (EAL2_808p03850); pyruvate ferredoxin oxidoreductase delta subunit: EAL2_808p03830; pyruvate ferredoxin oxidoreductase gamma subunit: porC (EAL2_808p03820).
Propanoyl phosphate <=> Propanoyl-CoA. Propanoyl-CoA + Orthophosphate <=> Propanoyl phosphate + CoA (R00921, EC 2.3.1.8). Catalysed by phosphate acetyltransferase: pta (EAL2_c10050).
2-Oxobutanoate <=> Propanoyl-CoA. 2-Oxobutanoate + CoA <=> Propanoyl-CoA + Formate (R06987, EC 2.3.1.54). Catalysed by formate C-acetyltransferase: pfl (EAL2_808p03800).
Propanoate <=> Propanoyl phosphate. ATP + Propanoate <=> ADP + Propanoyl phosphate (R01353, EC 2.7.2.1). Catalysed by acetate kinase: ackA (EAL2_c11850).
beta-Alanine <=> 3-Oxopropanoate. beta-Alanine + 2-Oxoglutarate <=> 3-Oxopropanoate + L-Glutamate (R00908, EC 2.6.1.19). Catalysed by 4-aminobutyrate aminotransferase: gabT (EAL2_c19220).
Acetyl-CoA => Malonyl-CoA. ATP + Acetyl-CoA + HCO3- <=> ADP + Orthophosphate + Malonyl-CoA (R00742, EC 6.4.1.2). Catalysed by acetyl-CoA carboxylase, biotin carboxylase subunit: accC (EAL2_c20880); acetyl-CoA carboxylase carboxyl transferase subunit alpha: accA (EAL2_c20860); acetyl-CoA carboxylase carboxyl transferase subunit beta: accD (EAL2_c20870); acetyl-CoA carboxylase biotin carboxyl carrier protein: EAL2_c20890.

[Compounds on the reference map, across all species]
Acetyl-CoA; Succinate; Thiamin diphosphate; Malonyl-CoA; Succinyl-CoA; beta-Alanine; Propanoyl-CoA; 2-Oxobutanoate; Glycerone phosphate; Propanoate; (S)-Lactate; 3-Oxopropanoate; (S)-Lactaldehyde; Propanal; Acrylic acid; Methylglyoxal; Propane-1,2-diol; (S)-Methylmalonyl-CoA; Propynoate; Lactoyl-CoA; Propenoyl-CoA; 3-Hydroxypropanoate; (R)-Methylmalonyl-CoA; Methylmalonate; 2-Methylcitrate; beta-Alanyl-CoA; Propanoyl phosphate; (Z)-But-2-ene-1,2,3-tricarboxylate; (2S,3R)-3-Hydroxybutane-1,2,3-tricarboxylate; Hydroxyacetone; 3-Hydroxypropionyl-CoA; Propane-1-ol; Propionyladenylate; 2-Hydroxybutanoic acid; 3-Oxopropionyl-CoA; (S)-Methylmalonate semialdehyde; Enzyme N6-(lipoyl)lysine; Enzyme N6-(dihydrolipoyl)lysine; 2-(alpha-Hydroxypropyl)thiamine diphosphate; Enzyme N6-(S-propyldihydrolipoyl)lysine; 2-Methyl-trans-aconitate

[Related pathways]
Glycolysis / Gluconeogenesis; Citrate cycle (TCA cycle); Glycine, serine and threonine metabolism; Cysteine and methionine metabolism; Valine, leucine and isoleucine degradation; beta-Alanine metabolism; Pyruvate metabolism; C5-Branched dibasic acid metabolism; Pantothenate and CoA biosynthesis
